Peptidoglycan biosynthesis in Ramlibacter pinisoli

Class: Cell wall biogenesis. Proteins placed by automatic annotation (unreviewed entries).

Member: D-alanine--D-alanine ligase (EC 6.3.2.4). Genes: ddl (GON04_08645, A0A6N8IRP9)
  2 D-alanine + ATP = D-alanyl-D-alanine + ADP + phosphate + H(+) [RHEA:11224]
Member: UDP-N-acetylmuramate dehydrogenase (EC 1.3.1.98). Genes: murB (GON04_21945, A0A6N8IZW3)
  UDP-N-acetyl-alpha-D-muramate + NADP(+) = UDP-N-acetyl-3-O-(1-carboxyvinyl)-alpha-D-glucosamine + NADPH + H(+) [RHEA:12248]
Member: glutamate racemase (EC 5.1.1.3). Genes: murI (GON04_20510, A0A6N8IZ44)
  L-glutamate = D-glutamate [RHEA:12813]
Member: UDP-N-acetylmuramoyl-L-alanine--D-glutamate ligase (EC 6.3.2.9). Genes: murD (GON04_08665, A0A6N8IRP3)
  UDP-N-acetyl-alpha-D-muramoyl-L-alanine + D-glutamate + ATP = UDP-N-acetyl-alpha-D-muramoyl-L-alanyl-D-glutamate + ADP + phosphate + H(+) [RHEA:16429]
Member: UDP-N-acetylglucosamine 1-carboxyvinyltransferase (EC 2.5.1.7). Genes: murA (GON04_23805, A0A6N8IZN6)
  phosphoenolpyruvate + UDP-N-acetyl-alpha-D-glucosamine = UDP-N-acetyl-3-O-(1-carboxyvinyl)-alpha-D-glucosamine + phosphate [RHEA:18681]
Member: UDP-N-acetylmuramate--L-alanine ligase (EC 6.3.2.8). Genes: murC (GON04_08650, A0A6N8ISF5)
  UDP-N-acetyl-alpha-D-muramate + L-alanine + ATP = UDP-N-acetyl-alpha-D-muramoyl-L-alanine + ADP + phosphate + H(+) [RHEA:23372]
Member: UDP-N-acetylmuramoyl-L-alanyl-D-glutamate--2,6-diaminopimelate ligase (EC 6.3.2.13). Genes: murE (GON04_08680, A0A6N8IRK5)
  UDP-N-acetyl-alpha-D-muramoyl-L-alanyl-D-glutamate + meso-2,6-diaminopimelate + ATP = UDP-N-acetyl-alpha-D-muramoyl-L-alanyl-gamma-D-glutamyl-meso-2,6-diaminopimelate + ADP + phosphate + H(+) [RHEA:23676]
Member: peptidoglycan glycosyltransferase (EC 2.4.99.28). Genes: ftsW (GON04_08660, A0A6N8IRP8), GON04_17715 (A0A6N8IX00), GON04_13960 (A0A6N8IX46), mtgA (GON04_23300, A0A6N8IZE0), rodA (GON04_23260, A0A6N8J275), GON04_23930 (A0A6N8J2T3)
  [GlcNAc-(1->4)-Mur2Ac(oyl-L-Ala-gamma-D-Glu-L-Lys-D-Ala-D-Ala)](n)-di-trans,octa-cis-undecaprenyl diphosphate + beta-D-GlcNAc-(1->4)-Mur2Ac(oyl-L-Ala-gamma-D-Glu-L-Lys-D-Ala-D-Ala)-di-trans,octa-cis-undecaprenyl diphosphate = [GlcNAc-(1->4)-Mur2Ac(oyl-L-Ala-gamma-D-Glu-L-Lys-D-Ala-D-Ala)](n+1)-di-trans,octa-cis-undecaprenyl diphosphate + di-trans,octa-cis-undecaprenyl diphosphate + H(+) [RHEA:23708]
Member: UDP-N-acetylmuramoyl-tripeptide--D-alanyl-D-alanine ligase (EC 6.3.2.10). Genes: murF (GON04_08675, A0A6N8ITL3)
  D-alanyl-D-alanine + UDP-N-acetyl-alpha-D-muramoyl-L-alanyl-gamma-D-glutamyl-meso-2,6-diaminopimelate + ATP = UDP-N-acetyl-alpha-D-muramoyl-L-alanyl-gamma-D-glutamyl-meso-2,6-diaminopimeloyl-D-alanyl-D-alanine + ADP + phosphate + H(+) [RHEA:28374]
Member: phospho-N-acetylmuramoyl-pentapeptide-transferase (EC 2.7.8.13). Genes: mraY (GON04_08670, A0A6N8IRI3)
  UDP-N-acetyl-alpha-D-muramoyl-L-alanyl-gamma-D-glutamyl-meso-2,6-diaminopimeloyl-D-alanyl-D-alanine + di-trans,octa-cis-undecaprenyl phosphate = di-trans,octa-cis-undecaprenyl diphospho-N-acetyl-alpha-D-muramoyl-L-alanyl-D-glutamyl-meso-2,6-diaminopimeloyl-D-alanyl-D-alanine + UMP [RHEA:28386]
Member: undecaprenyldiphospho-muramoylpentapeptide beta-N-acetylglucosaminyltransferase (EC 2.4.1.227). Genes: murG (GON04_08655, A0A6N8IU09)
  di-trans,octa-cis-undecaprenyl diphospho-N-acetyl-alpha-D-muramoyl-L-alanyl-D-glutamyl-meso-2,6-diaminopimeloyl-D-alanyl-D-alanine + UDP-N-acetyl-alpha-D-glucosamine = di-trans,octa-cis-undecaprenyl diphospho-[N-acetyl-alpha-D-glucosaminyl-(1->4)]-N-acetyl-alpha-D-muramoyl-L-alanyl-D-glutamyl-meso-2,6-diaminopimeloyl-D-alanyl-D-alanine + UDP + H(+) [RHEA:31227]
Other members. Genes: GON04_03145 (A0A6N8INJ0), murJ (GON04_06355, A0A6N8IQD4), ftsI (GON04_08685, A0A6N8IS19), mrdA (GON04_13830, A0A6N8IUL2), GON04_20470 (A0A6N8IXY7), GON04_26430 (A0A6N8J1P9)
